Glycine and Serine Metabolism in Porphyromonas catoniae ATCC 51270
Subsystem of EMBL GEMs Porphyromonas catoniae ATCC 51270, a genome-scale metabolic model of Porphyromonas catoniae ATCC 51270. It holds 5 reactions and 6 genes.
The model file names no subsystems; reactions are grouped by the subsystem or pathway that their identifiers have in BiGG, VMH, KEGG or MetaCyc, so a group may be only a fragment of its pathway.

1. Phosphoglycerate dehydrogenase (PGCD), EC 1.1.1.95
   3-Phospho-D-glycerate + NAD+ -> 3-Phosphohydroxypyruvate + H+ + NADH  (cytosol)
   Genes: WP_044167772.1 or WP_044169512.1

2. Phosphoserine transaminase (PSERT), EC 2.6.1.52
   3-Phosphohydroxypyruvate + L-Glutamate -> 2-Oxoglutarate + O-Phospho-L-serine  (cytosol)
   Genes: WP_044167769.1

3. Phosphoserine phosphatase (L-serine) (PSP_L), EC 3.1.3.3
   H2O + O-Phospho-L-serine -> Phosphate + L-Serine  (cytosol)

4. Glycine hydroxymethyltransferase, reversible (GHMT2r), EC 2.1.2.1
   L-Serine + 5,6,7,8-Tetrahydrofolate <-> Glycine + H2O + 5,10-Methylenetetrahydrofolate  (cytosol)
   Genes: WP_044168901.1

5. Glycine C-acetyltransferase (GLYAT), EC 2.3.1.37
   Acetyl-CoA + Glycine <-> L-2-Amino-3-oxobutanoate + CoA  (cytosol)
   Genes: WP_044168614.1 or WP_044169346.1